Protein glycosylation in Micromonospora wenchangensis

Class: Protein modification. Proteins placed by automatic annotation (unreviewed entries).

Other members. Genes: B5D80_30520 (A0A246RBE3)
